A KEGG organism pathway
Organism: Magnolia sinica (Eukaryotes > Plants > other Core angiosperms > Magnolia family)
Derived from the reference map by orthology, which does not show that the pathway is active here.

## Genes
  131252945: inner membrane protein PPF-1, chloroplastic [K03217]
  131239940: ALBINO3-like protein 1, chloroplastic isoform X1 [K03217]
  131241234: mitochondrial inner membrane protein OXA1-like isoform X1 [K03217]
  131245154: mitochondrial inner membrane protein OXA1-like isoform X1 [K03217]
  131236594: protein translocase subunit SECA2, chloroplastic isoform X1 [K03070; EC 7.4.2.8]
  131230393: protein translocase subunit SecA, chloroplastic [K03070; EC 7.4.2.8]
  131248901: signal recognition particle subunit SRP54, chloroplastic isoform X1 [K03106; EC 3.6.5.4]
  131222749: signal recognition particle subunit SRP54 2 [K03106; EC 3.6.5.4]
  131223995: signal recognition particle subunit SRP54 2-like [K03106; EC 3.6.5.4]
  131243585: signal recognition particle subunit SRP54 2-like isoform X1 [K03106; EC 3.6.5.4]
  131232472: cell division protein FtsY homolog, chloroplastic [K03110]
  131252678: uncharacterized protein LOC131252678 [K10956]
  131243761: uncharacterized protein LOC131243761 [K10956]
  131217116: preprotein translocase subunit SCY1, chloroplastic [K10956]
  131222809: protein transport protein Sec61 subunit beta-like [K09481]
  131253307: protein transport protein Sec61 subunit beta [K09481]
  131217615: protein transport protein Sec61 subunit beta-like [K09481]
  131239452: protein transport protein Sec61 subunit gamma [K07342]
  131246741: protein transport protein Sec61 subunit gamma-1-like [K07342]
  131222549: uncharacterized protein LOC131222549 [K12275]
  131251203: dnaJ protein ERDJ2-like isoform X1 [K09540]
  131231913: dnaJ protein ERDJ2-like [K09540]
  131226303: luminal-binding protein 5-like [K09490; EC 5.6.1.10]
  131226304: luminal-binding protein 5 [K09490; EC 5.6.1.10]
  131233274: signal recognition particle 9 kDa protein [K03109]
  131240139: signal recognition particle 14 kDa protein [K03104]
  131246246: uncharacterized protein LOC131246246 [K03108]
  131251074: uncharacterized protein LOC131251074 isoform X1 [K03107]
  131227475: signal recognition particle 19 kDa protein-like [K03105]
  131240832: signal recognition particle 19 kDa protein-like [K03105]
  131256071: uncharacterized protein LOC131256071 [K13431]
  131218545: uncharacterized protein LOC131218545 [K13431]
  131237849: uncharacterized protein LOC131237849 [K12272]
  131243721: uncharacterized protein LOC131243721 isoform X1 [K12272]
  131248467: ATPase GET3A-like [K01551; EC 7.3.2.7, 7.3.-.-]
  131225950: ATPase GET3B-like isoform X1 [K01551; EC 7.3.2.7, 7.3.-.-]
  131233520: ATPase GET3A-like isoform X1 [K01551; EC 7.3.2.7, 7.3.-.-]
  131254311: protein GET4 [K23387]
  131237516: uncharacterized protein LOC131237516 isoform X1 [K16365]
  131246483: protein GET1 isoform X1 [K22384]
  131256887: uncharacterized protein LOC131256887 isoform X1 [K27164]
  131248942: sec-independent protein translocase protein TATA, chloroplastic-like [K03116]
  131233417: sec-independent protein translocase protein TATA, chloroplastic-like [K03116]
  131235613: sec-independent protein translocase protein TATC, chloroplastic isoform X1 [K03118]
  131236613: chloroplast processing peptidase-like isoform X1 [K03100; EC 3.4.21.89]
  131256838: chloroplast processing peptidase isoform X1 [K03100; EC 3.4.21.89]
  131218621: thylakoidal processing peptidase 1, chloroplastic-like isoform X1 [K03100; EC 3.4.21.89]
  131231009: signal peptidase complex subunit 1-like [K12946; EC 3.4.-.-]
  131232547: LOW QUALITY PROTEIN: signal peptidase complex subunit 1-like [K12946; EC 3.4.-.-]
  131246866: signal peptidase complex subunit 1-like isoform X1 [K12946; EC 3.4.-.-]
  131247227: LOW QUALITY PROTEIN: signal peptidase complex subunit 1-like [K12946; EC 3.4.-.-]
  131219502: signal peptidase complex subunit 2-like [K12947; EC 3.4.-.-]
  131235552: signal peptidase complex subunit 2-like [K12947; EC 3.4.-.-]
  131236239: signal peptidase complex subunit 2-like [K12947; EC 3.4.-.-]
  131236244: signal peptidase complex subunit 2-like [K12947; EC 3.4.-.-]
  131236261: signal peptidase complex subunit 2-like [K12947; EC 3.4.-.-]
  131236264: signal peptidase complex subunit 2-like [K12947; EC 3.4.-.-]
  131221218: signal peptidase complex subunit 2-like isoform X1 [K12947; EC 3.4.-.-]
  131252626: signal peptidase complex subunit 2-like isoform X1 [K12947; EC 3.4.-.-]
  131234962: signal peptidase complex subunit 2-like [K12947; EC 3.4.-.-]
  131237671: signal peptidase complex subunit 3B-like isoform X1 [K12948; EC 3.4.-.-]
  131226087: signal peptidase complex subunit 3B-like [K12948; EC 3.4.-.-]
  131231940: signal peptidase complex subunit 3B-like isoform X1 [K12948; EC 3.4.-.-]
  131230703: uncharacterized protein LOC131230703 isoform X1 [K13280; EC 3.4.21.89]
  131230800: uncharacterized protein LOC131230800 isoform X1 [K13280; EC 3.4.21.89]
  131243521: uncharacterized protein LOC131243521 isoform X1 [K13280; EC 3.4.21.89]
  131240818: mitochondrial ATP-independent inner membrane protease subunit 1a-like [K09647; EC 3.4.21.-]
  131230464: uncharacterized protein LOC131230464 [K09648; EC 3.4.21.-]
  131244003: uncharacterized protein LOC131244003 [K09648; EC 3.4.21.-]

The pathway described above: Protein export - Magnolia sinica
KEGG pathway msin03060
Class: Genetic Information Processing > Folding, sorting and degradation
